Pyrimidine synthesis in Prevotella oris F0302
Subsystem of AGORA2 Prevotella oris F0302, a genome-scale metabolic model of Prevotella oris F0302, version 2.01. It holds 12 reactions and 17 genes.
Reactions are grouped by the subsystem they have in other AGORA2 strains.

- 2 ATP + L-glutamine + H2O + Bicarbonate => 2 ADP + Carbamoyl phosphate + L-glutamate + 2 H+ + phosphate in the cytoplasm. Carbamoyl-Phosphate Synthase (Glutamine-Hydrolysing) (EC 6.3.5.5), encoded by HMPREF0971_RS05675 and HMPREF0971_RS05670.
- L-aspartate + Carbamoyl phosphate => N-Carbamoyl-L-aspartate + H+ + phosphate in the cytoplasm. aspartate carbamoyltransferase (EC 2.1.3.2), encoded by HMPREF0971_RS11440 or HMPREF0971_RS11435.
- (S)-dihydroorotate + H2O <=> N-Carbamoyl-L-aspartate + H+ in the cytoplasm. Dihydroorotase (EC 3.5.2.3), encoded by HMPREF0971_RS09575.
- ATP + L-glutamine + H2O + UTP => ADP + CTP + L-glutamate + 2 H+ + phosphate in the cytoplasm. CTP Synthase (Glutamine) (EC 6.3.4.2), encoded by HMPREF0971_RS00390.
- (S)-dihydroorotate + Ubiquinone-8 => Orotate + Ubiquinol-8 in the cytoplasm. dihydoorotic acid dehydrogenase (quinone8) (EC 1.3.5.2), encoded by HMPREF0971_RS12760 and HMPREF0971_RS12755.
- Orotate + 5-Phospho-alpha-D-ribose 1-diphosphate => Orotidine 5-phosphate + Diphosphate in the cytoplasm. Orotidine-5-phosphate pyrophosphate phosphoribosyltransferase (EC 2.4.2.10), encoded by HMPREF0971_RS12395.
- H+ + Orotidine 5-phosphate => CO2 + UMP in the cytoplasm. Orotidine-5-Phosphate Decarboxylase (EC 4.1.1.23), encoded by HMPREF0971_RS11620.
- (S)-dihydroorotate + Menaquinone 8 => Menaquinol 8 + Orotate in the cytoplasm. dihydroorotic acid (menaquinone-8) (EC 1.3.5.2), encoded by HMPREF0971_RS12760 and HMPREF0971_RS12755.
- ATP + Uridine => ADP + H+ + UMP in the cytoplasm. Uridine Kinase (ATP:Uridine) (EC 2.7.1.213, 2.7.1.48), encoded by HMPREF0971_RS06415 or HMPREF0971_RS09765.
- GTP + Uridine => GDP + H+ + UMP in the cytoplasm. uridine kinase (GTP:Uridine) (EC 2.7.1.48), encoded by HMPREF0971_RS06415 or HMPREF0971_RS09765.
- ITP(3-) + Uridine => H+ + IDP(3-) + UMP in the cytoplasm. uridine kinase (ITP:Uridine) (EC 2.7.1.48), encoded by HMPREF0971_RS06415 or HMPREF0971_RS09765.
- alpha-D-Ribose 5-phosphate + uracil <=> H2O + Pseudouridine 5-phosphate in the cytoplasm. yUMP synthetase (EC 4.2.1.70), encoded by (HMPREF0971_RS11675 and HMPREF0971_RS02660) or (HMPREF0971_RS01305 and HMPREF0971_RS09655 and HMPREF0971_RS08545 and unknown genes.